# Rbl2
Organism: Mus musculus (translated from human by orthology)
Identifier: Q64700
Protein name: Retinoblastoma-like protein 2

Regulation collected from pathway and interaction resources:
Cdk2 (Cyclin-dependent kinase 2) inhibits Rbl2 [BEL-Large-Corpus, BioGRID, HINT, HPRD, NetworKIN, PhosphoPoint, PhosphoSite, SIGNOR, iPTMnet, phosphoELM; PMID 10825149, 9188854, 17531812, 25852190, 33961781, 35271311, 9891079, 11042701, 11157749, 17570479, 20857408, 12006580, 15212693]
Ccnd3 (G1/S-specific cyclin-D3) inhibits Rbl2 [ACSN, HINT, HPRD, Lit-BM-17, Wang; PMID 10385618, 10498883, 12006580, 9736735, 10572252, 16600870, 33961781, 26186194]
Cdk4 (Cyclin-dependent kinase 4) inhibits Rbl2 [ACSN, CancerCellMap, HINT, HPRD, PhosphoNetworks, PhosphoPoint, PhosphoSite, Wang, iPTMnet, phosphoELM; PMID 10385618, 10498883, 12006580, 9736735, 22094256, 33961781, 11157749]
Ccnd1 (G1/S-specific cyclin-D1) inhibits Rbl2 [ACSN, CancerCellMap, HPRD, Wang; PMID 10385618, 10498883, 12006580, 9736735, 16600870]
Cdk6 (Cyclin-dependent kinase 6) inhibits Rbl2 [ACSN, CancerCellMap, HPRD, PhosphoNetworks, PhosphoPoint, PhosphoSite, SIGNOR, Wang, iPTMnet, phosphoELM; PMID 10385618, 10498883, 12006580, 9736735, 11157749]
Ccnd2 (G1/S-specific cyclin-D2) inhibits Rbl2 [ACSN, Wang; PMID 10385618, 10498883, 12006580, 9736735]
Ppp2ca (Serine/threonine-protein phosphatase 2A catalytic subunit alpha isoform) activates Rbl2 [HINT, SIGNOR; PMID 12915404, 15467457]
Foxo3 (Forkhead box protein O3) activates Rbl2 [SPIKE, Wang; PMID 11884591]
Nek6 (Serine/threonine-protein kinase Nek6) acts on Rbl2 [PhosphoSite, iPTMnet, phosphoELM; PMID 12023960]
Raf1 (RAF proto-oncogene serine/threonine-protein kinase) acts on Rbl2 [HPRD, Lit-BM-17, PhosphoPoint; PMID 9819434]
Signalling regulators without a cited paper, each acts on Rbl2: Brd2 [PhosphoPoint]; Cdk1, Cdk10, Cdk11b, Cdk12, Cdk16, Cdk17, Cdk18, Cdk19, Cdk20, Cdk5, Cdk7, Cdk8, Cdk9 [HPRD, PhosphoSite, phosphoELM]
Signalling regulators without a cited paper, each activates Rbl2: Foxo4, Smad2, Smad3, Smad4, Tp53 [Wang]
Foxo3 (Forkhead box protein O3) induces transcription of Rbl2 [DoRothEA-A, JASPAR, KEGG, SIGNOR, TFactS, TFe, DoRothEA confidence A; PMID 11884591, 16493026]
Ctcf (Transcriptional repressor CTCF) induces transcription of Rbl2 [ExTRI, NTNU.Curated, PAZAR, TRRUST, DoRothEA confidence A; PMID 21325284]
Egr1 (Early growth response protein 1) induces transcription of Rbl2 [ExTRI, PAZAR, TRRUST, DoRothEA confidence A; PMID 22431919]
Foxo1 (Forkhead box protein O1) induces transcription of Rbl2 [TFactS; PMID 16493026]
Foxo4 (Forkhead box protein O4) induces transcription of Rbl2 [DoRothEA-A, KEGG, PAZAR, TFactS, TFe, DoRothEA confidence A; PMID 11884591]
Foxp3 (Forkhead box protein P3) regulates transcription of Rbl2 [HTRIdb; PMID 20554955]
Nab2 (NGFI-A-binding protein 2) induces transcription of Rbl2 [TRRUST; PMID 22431919]
Twist1 (Twist-related protein 1) represses transcription of Rbl2 [SIGNOR, TRRUST, DoRothEA confidence D; PMID 19051271]
Twist2 represses transcription of Rbl2 [SIGNOR, TRRUST, DoRothEA confidence D; PMID 19051271]
Zeb1 (Zinc finger E-box-binding homeobox 1) induces transcription of Rbl2 [ExTRI, NTNU.Curated; PMID 16493026]
Phosphorylation at Thr398 by Cdk6 [SIGNOR; PMID 11157749]
Phosphorylation at Thr401 by Cdk4 [HPRD, KEA, PhosphoNetworks, PhosphoSite, phosphoELM; PMID 11157749]; Cdk6 [HPRD, KEA, PhosphoNetworks, PhosphoSite, SIGNOR, phosphoELM; PMID 11157749]
Phosphorylation at Ser410 by Cdk2 [HPRD, KEA, PhosphoSite, SIGNOR, phosphoELM; PMID 11157749]; Cdk4 [HPRD, PhosphoSite, phosphoELM]; Cdk6 [HPRD, PhosphoSite, phosphoELM]; Cdk1 [HPRD, PhosphoSite, phosphoELM]; Cdk5 [HPRD, PhosphoSite, phosphoELM]; Cdk10 [HPRD, PhosphoSite, phosphoELM]; Cdk7 [HPRD, PhosphoSite, phosphoELM]; Cdk8 [HPRD, PhosphoSite, phosphoELM]; Cdk19 [HPRD, PhosphoSite, phosphoELM]; Cdk11b [HPRD, PhosphoSite, phosphoELM]; Cdk9 [HPRD, PhosphoSite, phosphoELM]; Cdk12 [HPRD, PhosphoSite, phosphoELM]; Cdk16 [HPRD, PhosphoSite, phosphoELM]; Cdk17 [HPRD, PhosphoSite, phosphoELM]; Cdk18 [HPRD, PhosphoSite, phosphoELM]; Cdk20 [HPRD, PhosphoSite, phosphoELM]
Phosphorylation at Thr414 by Cdk2 [HPRD, KEA, PhosphoSite, SIGNOR, phosphoELM; PMID 11157749, 17570479]; Cdk4 [HPRD, PhosphoNetworks, PhosphoSite, phosphoELM]; Cdk6 [HPRD, PhosphoNetworks, PhosphoSite, phosphoELM]; Cdk1 [HPRD, PhosphoSite, phosphoELM]; Cdk5 [HPRD, PhosphoSite, phosphoELM]; Cdk10 [HPRD, PhosphoSite, phosphoELM]; Cdk7 [HPRD, PhosphoSite, phosphoELM]; Cdk8 [HPRD, PhosphoSite, phosphoELM]; Cdk19 [HPRD, PhosphoSite, phosphoELM]; Cdk11b [HPRD, PhosphoSite, phosphoELM]; Cdk9 [HPRD, PhosphoSite, phosphoELM]; Cdk12 [HPRD, PhosphoSite, phosphoELM]; Cdk16 [HPRD, PhosphoSite, phosphoELM]; Cdk17 [HPRD, PhosphoSite, phosphoELM]; Cdk18 [HPRD, PhosphoSite, phosphoELM]; Cdk20 [HPRD, PhosphoSite, phosphoELM]
Phosphorylation at Ser636 by Cdk2 [BEL-Large-Corpus, HPRD, KEA, PhosphoSite, SIGNOR, phosphoELM; PMID 11042701, 11157749, 17570479, 15212693]
Phosphorylation at Thr639 by Cdk2 [HPRD, KEA, PhosphoSite, SIGNOR, phosphoELM; PMID 11157749]; Cdk4 [HPRD, PhosphoNetworks, PhosphoSite, phosphoELM]; Cdk6 [HPRD, PhosphoNetworks, PhosphoSite, phosphoELM]; Cdk1 [HPRD, PhosphoSite, phosphoELM]; Cdk5 [HPRD, PhosphoSite, phosphoELM]; Cdk10 [HPRD, PhosphoSite, phosphoELM]; Cdk7 [HPRD, PhosphoSite, phosphoELM]; Cdk8 [HPRD, PhosphoSite, phosphoELM]; Cdk19 [HPRD, PhosphoSite, phosphoELM]; Cdk11b [HPRD, PhosphoSite, phosphoELM]; Cdk9 [HPRD, PhosphoSite, phosphoELM]; Cdk12 [HPRD, PhosphoSite, phosphoELM]; Cdk16 [HPRD, PhosphoSite, phosphoELM]; Cdk17 [HPRD, PhosphoSite, phosphoELM]; Cdk18 [HPRD, PhosphoSite, phosphoELM]; Cdk20 [HPRD, PhosphoSite, phosphoELM]
Phosphorylation at Ser656 by Nek6 [PhosphoSite, phosphoELM]
Phosphorylation at Ser659 by Cdk2 [HPRD, KEA, PhosphoSite, SIGNOR, phosphoELM; PMID 11157749, 17570479]; Cdk4 [HPRD, PhosphoSite, phosphoELM]; Cdk6 [HPRD, PhosphoNetworks, PhosphoSite, phosphoELM]; Cdk1 [HPRD, PhosphoSite, phosphoELM]; Cdk5 [HPRD, PhosphoSite, phosphoELM]; Cdk10 [HPRD, PhosphoSite, phosphoELM]; Cdk7 [HPRD, PhosphoSite, phosphoELM]; Cdk8 [HPRD, PhosphoSite, phosphoELM]; Cdk19 [HPRD, PhosphoSite, phosphoELM]; Cdk11b [HPRD, PhosphoSite, phosphoELM]; Cdk9 [HPRD, PhosphoSite, phosphoELM]; Cdk12 [HPRD, PhosphoSite, phosphoELM]; Cdk16 [HPRD, PhosphoSite, phosphoELM]; Cdk17 [HPRD, PhosphoSite, phosphoELM]; Cdk18 [HPRD, PhosphoSite, phosphoELM]; Cdk20 [HPRD, PhosphoSite, phosphoELM]
Phosphorylation at Ser669 by Cdk4 [HPRD, KEA, PhosphoNetworks, PhosphoSite, phosphoELM; PMID 11157749]; Cdk6 [HPRD, KEA, PhosphoNetworks, PhosphoSite, SIGNOR, phosphoELM; PMID 11157749]; Map3k13 [PhosphoSite]
Phosphorylation at Ser684 by Cdk2 [HPRD, KEA, PhosphoSite, SIGNOR, phosphoELM; PMID 11157749]; Cdk4 [HPRD, PhosphoSite, phosphoELM]; Cdk6 [HPRD, PhosphoSite, phosphoELM]; Cdk1 [HPRD, PhosphoSite, phosphoELM]; Cdk5 [HPRD, PhosphoSite, phosphoELM]; Cdk10 [HPRD, PhosphoSite, phosphoELM]; Cdk7 [HPRD, PhosphoSite, phosphoELM]; Cdk8 [HPRD, PhosphoSite, phosphoELM]; Cdk19 [HPRD, PhosphoSite, phosphoELM]; Cdk11b [HPRD, PhosphoSite, phosphoELM]; Cdk9 [HPRD, PhosphoSite, phosphoELM]; Cdk12 [HPRD, PhosphoSite, phosphoELM]; Cdk16 [HPRD, PhosphoSite, phosphoELM]; Cdk17 [HPRD, PhosphoSite, phosphoELM]; Cdk18 [HPRD, PhosphoSite, phosphoELM]; Cdk20 [HPRD, PhosphoSite, phosphoELM]
Phosphorylation at Thr690 by Cdk2 [SIGNOR; PMID 11157749]
Phosphorylation at Ser946 by Cdk2 [HPRD, KEA, PhosphoSite, SIGNOR, phosphoELM; PMID 11042701, 11157749, 17570479]
Phosphorylation at Ser975 by Cdk2 [BEL-Large-Corpus, KEA; PMID 11042701, 11157749, 15212693]
Phosphorylation at Ser976 by Cdk2 [BEL-Large-Corpus, KEA; PMID 11042701, 11157749, 15212693]
Phosphorylation at Ser1031 by Cdk4 [HPRD, KEA, PhosphoNetworks, PhosphoSite, phosphoELM; PMID 11157749]; Cdk6 [HPRD, KEA, PhosphoNetworks, PhosphoSite, SIGNOR, phosphoELM; PMID 11157749]
Phosphorylation at Ser1040 by Cdk2 [HPRD, KEA, PhosphoSite, SIGNOR, phosphoELM; PMID 11157749, 17570479]; Cdk4 [HPRD, PhosphoNetworks, PhosphoSite, phosphoELM]; Cdk6 [HPRD, PhosphoNetworks, PhosphoSite, phosphoELM]; Cdk1 [HPRD, PhosphoSite, phosphoELM]; Cdk5 [HPRD, PhosphoSite, phosphoELM]; Cdk10 [HPRD, PhosphoSite, phosphoELM]; Cdk7 [HPRD, PhosphoSite, phosphoELM]; Cdk8 [HPRD, PhosphoSite, phosphoELM]; Cdk19 [HPRD, PhosphoSite, phosphoELM]; Cdk11b [HPRD, PhosphoSite, phosphoELM]; Cdk9 [HPRD, PhosphoSite, phosphoELM]; Cdk12 [HPRD, PhosphoSite, phosphoELM]; Cdk16 [HPRD, PhosphoSite, phosphoELM]; Cdk17 [HPRD, PhosphoSite, phosphoELM]; Cdk18 [HPRD, PhosphoSite, phosphoELM]; Cdk20 [HPRD, PhosphoSite, phosphoELM]
Phosphorylation at Ser1064 by Cdk2 [HPRD, KEA, PhosphoSite, SIGNOR, phosphoELM; PMID 11157749]; Cdk4 [HPRD, PhosphoNetworks, PhosphoSite, phosphoELM]; Cdk6 [HPRD, PhosphoNetworks, PhosphoSite, phosphoELM]; Cdk1 [HPRD, PhosphoSite, phosphoELM]; Cdk5 [HPRD, PhosphoSite, phosphoELM]; Cdk10 [HPRD, PhosphoSite, phosphoELM]; Cdk7 [HPRD, PhosphoSite, phosphoELM]; Cdk8 [HPRD, PhosphoSite, phosphoELM]; Cdk19 [HPRD, PhosphoSite, phosphoELM]; Cdk11b [HPRD, PhosphoSite, phosphoELM]; Cdk9 [HPRD, PhosphoSite, phosphoELM]; Cdk12 [HPRD, PhosphoSite, phosphoELM]; Cdk16 [HPRD, PhosphoSite, phosphoELM]; Cdk17 [HPRD, PhosphoSite, phosphoELM]; Cdk18 [HPRD, PhosphoSite, phosphoELM]; Cdk20 [HPRD, PhosphoSite, phosphoELM]
Phosphorylation at Ser1076 by Cdk2 [HPRD, KEA, PhosphoSite, SIGNOR, phosphoELM; PMID 11157749, 17570479]; Cdk4 [HPRD, PhosphoNetworks, PhosphoSite, phosphoELM]; Cdk6 [HPRD, PhosphoNetworks, PhosphoSite, phosphoELM]; Cdk1 [HPRD, PhosphoSite, phosphoELM]; Cdk5 [HPRD, PhosphoSite, phosphoELM]; Cdk10 [HPRD, PhosphoSite, phosphoELM]; Cdk7 [HPRD, PhosphoSite, phosphoELM]; Cdk8 [HPRD, PhosphoSite, phosphoELM]; Cdk19 [HPRD, PhosphoSite, phosphoELM]; Cdk11b [HPRD, PhosphoSite, phosphoELM]; Cdk9 [HPRD, PhosphoSite, phosphoELM]; Cdk12 [HPRD, PhosphoSite, phosphoELM]; Cdk16 [HPRD, PhosphoSite, phosphoELM]; Cdk17 [HPRD, PhosphoSite, phosphoELM]; Cdk18 [HPRD, PhosphoSite, phosphoELM]; Cdk20 [HPRD, PhosphoSite, phosphoELM]
Phosphorylation at Thr1093 by Cdk2 [HPRD, KEA, PhosphoSite, SIGNOR, phosphoELM; PMID 11157749, 17570479]; Cdk4 [HPRD, PhosphoNetworks, PhosphoSite, phosphoELM]; Cdk6 [HPRD, PhosphoNetworks, PhosphoSite, phosphoELM]; Cdk1 [HPRD, PhosphoSite, phosphoELM]; Cdk5 [HPRD, PhosphoSite, phosphoELM]; Cdk10 [HPRD, PhosphoSite, phosphoELM]; Cdk7 [HPRD, PhosphoSite, phosphoELM]; Cdk8 [HPRD, PhosphoSite, phosphoELM]; Cdk19 [HPRD, PhosphoSite, phosphoELM]; Cdk11b [HPRD, PhosphoSite, phosphoELM]; Cdk9 [HPRD, PhosphoSite, phosphoELM]; Cdk12 [HPRD, PhosphoSite, phosphoELM]; Cdk16 [HPRD, PhosphoSite, phosphoELM]; Cdk17 [HPRD, PhosphoSite, phosphoELM]; Cdk18 [HPRD, PhosphoSite, phosphoELM]; Cdk20 [HPRD, PhosphoSite, phosphoELM]
Phosphorylation at Ser1108 by Cdk2 [HPRD, KEA, PhosphoSite, SIGNOR, phosphoELM; PMID 11157749, 17570479, 12006580]; Cdk4 [HPRD, PhosphoNetworks, PhosphoSite, phosphoELM]; Cdk6 [HPRD, PhosphoNetworks, PhosphoSite, phosphoELM]; Cdk1 [HPRD, PhosphoSite, phosphoELM]; Cdk5 [HPRD, PhosphoSite, phosphoELM]; Cdk10 [HPRD, PhosphoSite, phosphoELM]; Cdk7 [HPRD, PhosphoSite, phosphoELM]; Cdk8 [HPRD, PhosphoSite, phosphoELM]; Cdk19 [HPRD, PhosphoSite, phosphoELM]; Cdk11b [HPRD, PhosphoSite, phosphoELM]; Cdk9 [HPRD, PhosphoSite, phosphoELM]; Cdk12 [HPRD, PhosphoSite, phosphoELM]; Cdk16 [HPRD, PhosphoSite, phosphoELM]; Cdk17 [HPRD, PhosphoSite, phosphoELM]; Cdk18 [HPRD, PhosphoSite, phosphoELM]; Cdk20 [HPRD, PhosphoSite, phosphoELM]
Binding partners, no direction known: Brf1 [HPRD, MPPI; PMID 10330166]; Foxo6 [KEGG]; Hdac1 [DIP, HPRD, NetPath, SPIKE, Wang; PMID 9724731, 10969803, 9858615]; Id2 [BioGRID, HPRD, NetPath, SPIKE, Wang; PMID 16776654, 11034201]; Lin37 [HINT, IntAct; PMID 17531812, 33961781]; Lin52 [ELM, HINT; PMID 25917549, 33513914, 17531812]; Lin54 [HINT, IntAct, SPIKE; PMID 17531812, 19725879]; Lin9 [HINT, IntAct; PMID 17531812, 33961781]; Phb1 [HPRD, InnateDB, Lit-BM-17; PMID 10376528, 10523633]; Rbbp8 [DIP, HINT, HPRD, Lit-BM-17, SPIKE; PMID 10449734, 16600870, 9721205]; Rbl1 [Cui2007, Wang]; Rint1 [HPRD, Lit-BM-17, SPIKE; PMID 16600870, 17470549]; Tfdp1 [CancerCellMap, NetPath, Wang; PMID 7760804, 8657117]; Tfdp2 [HINT, Wang; PMID 17531812, 33961781]